L-proline biosynthesis in Gossypium gossypioides

Class: Amino-acid biosynthesis. Proteins placed by automatic annotation (unreviewed entries).

Sub-pathway: L-glutamate 5-semialdehyde from L-ornithine
Step 1 of 1: ornithine aminotransferase (EC 2.6.1.13). Genes: Gogos_004934 (A0A7J9CI05)
  a 2-oxocarboxylate + L-ornithine = L-glutamate 5-semialdehyde + an L-alpha-amino acid [RHEA:13877]
